Organism: Halpernia humi. Proteins placed by automatic annotation (unreviewed entries).

Sub-pathway: D-alanine from L-alanine
Step 1 of 1: alanine racemase (EC 5.1.1.1). Genes: SAMN05421847_0688 (A0A1H5U8M5), SAMN05421847_1666 (A0A1H5Y4D7)
  L-alanine = D-alanine [RHEA:20249]

Pathway: D-alanine biosynthesis (amino-acid biosynthesis) in Halpernia humi.
